Organism: [Borrelia] maritima. Proteins placed by automatic annotation (unreviewed entries).

Sub-pathway: nicotinate D-ribonucleotide from nicotinate
Step 1 of 1: nicotinate phosphoribosyltransferase (EC 6.3.4.21). Genes: DB723_03200 (A0A5J6WDC2)
  5-phospho-alpha-D-ribose 1-diphosphate + nicotinate + ATP + H2O = nicotinate beta-D-ribonucleotide + ADP + phosphate + diphosphate [RHEA:36163]

Sub-pathway: deamido-NAD(+) from nicotinate D-ribonucleotide
Step 1 of 1: nicotinate-nucleotide adenylyltransferase (EC 2.7.7.18). Genes: nadD (DB723_03945, A0A5J6WCT0)
  nicotinate beta-D-ribonucleotide + ATP + H(+) = deamido-NAD(+) + diphosphate [RHEA:22860]

Sub-pathway: NAD(+) from deamido-NAD(+) (L-Gln route)
Step 1 of 1: NAD(+) synthase (glutamine-hydrolyzing) (EC 6.3.5.1). Genes: nadE (DB723_02595, A0A5J6WA89)
  deamido-NAD(+) + L-glutamine + ATP + H2O = L-glutamate + AMP + diphosphate + NAD(+) + H(+) [RHEA:24384]

Pathway: NAD(+) biosynthesis (cofactor biosynthesis) in [Borrelia] maritima.
